# Galactose metabolism - Microcella humidisoli
KEGG pathway mhum00052
Organism: Microcella humidisoli (Prokaryotes > Bacteria > Actinomycetota > Microcella)
Derived from the reference map by orthology, which does not show that the pathway is active here.
Class: Metabolism > Carbohydrate metabolism

[Galactose degradation, Leloir pathway, galactose => alpha-D-glucose-1P (module M00632, complete in this genome)]
Step 1: D-Galactose <=> alpha-D-Galactose (R10619, EC 5.1.3.3). Catalysed by aldose 1-epimerase: NNL39_03315.
Step 2: alpha-D-Galactose => alpha-D-Galactose 1-phosphate. ATP + alpha-D-Galactose <=> ADP + alpha-D-Galactose 1-phosphate (R01092, EC 2.7.1.6). Catalysed by galactokinase: galK (NNL39_03330).
Step 3: alpha-D-Galactose 1-phosphate + UDP-glucose <=> UDP-alpha-D-galactose + D-Glucose 1-phosphate. UDP-glucose + alpha-D-Galactose 1-phosphate <=> D-Glucose 1-phosphate + UDP-alpha-D-galactose (R00955, EC 2.7.7.12). Catalysed by UDPglucose--hexose-1-phosphate uridylyltransferase: galT (NNL39_03325).
Step 4: UDP-alpha-D-galactose <=> UDP-glucose. UDP-glucose <=> UDP-alpha-D-galactose (R00291, EC 5.1.3.2). Catalysed by UDP-glucose 4-epimerase: galE (NNL39_02470).

[Further reactions]
- D-Tagatose 6-phosphate <=> D-Tagatose 1,6-bisphosphate. D-Tagatose 6-phosphate + ATP <=> D-Tagatose 1,6-bisphosphate + ADP (R03236, EC 2.7.1.11). Catalysed by 6-phosphofructokinase 2: NNL39_05935; ATP-dependent phosphofructokinase / diphosphate-dependent phosphofructokinase: NNL39_05555.
- D-Tagatose 6-phosphate <=> D-Tagatose 1,6-bisphosphate. CTP + D-Tagatose 6-phosphate <=> CDP + D-Tagatose 1,6-bisphosphate (R03237, EC 2.7.1.11). Catalysed by 6-phosphofructokinase 2: NNL39_05935.
- D-Tagatose 6-phosphate <=> D-Tagatose 1,6-bisphosphate. UTP + D-Tagatose 6-phosphate <=> UDP + D-Tagatose 1,6-bisphosphate (R03238, EC 2.7.1.11). Catalysed by 6-phosphofructokinase 2: NNL39_05935.
- D-Tagatose 6-phosphate <=> D-Tagatose 1,6-bisphosphate. ITP + D-Tagatose 6-phosphate <=> IDP + D-Tagatose 1,6-bisphosphate (R03239, EC 2.7.1.11). Catalysed by 6-phosphofructokinase 2: NNL39_05935.
- Lactose => alpha-D-Glucose + D-Galactose. Lactose + H2O <=> alpha-D-Glucose + D-Galactose (R01678, EC 3.2.1.23). Catalysed by beta-galactosidase: NNL39_04415.
- alpha-D-Glucose <=> alpha-D-Glucose 6-phosphate. ATP + alpha-D-Glucose <=> ADP + alpha-D-Glucose 6-phosphate (R01786, EC 2.7.1.2). Catalysed by glucokinase: NNL39_07115, NNL39_11055, NNL39_12830.
- Galactan => D-Galactose. Galactan + H2O <=> D-Galactose + Galactan (R01105, EC 3.2.1.23). Catalysed by beta-galactosidase: NNL39_04415; beta-galactosidase: NNL39_11525.
- alpha-D-Galactosyl-(1->3)-1D-myo-inositol <=> D-Galactose + myo-Inositol. alpha-D-Galactosyl-(1->3)-1D-myo-inositol + H2O <=> myo-Inositol + D-Galactose (R01194, EC 3.2.1.22). Catalysed by alpha-galactosidase: NNL39_04425, NNL39_11545.
- Raffinose => Sucrose. Raffinose + H2O <=> D-Galactose + Sucrose (R01103, EC 3.2.1.22). Catalysed by alpha-galactosidase: NNL39_04425, NNL39_11545.
- Sucrose => D-Glucose + D-Fructose. Sucrose + H2O <=> D-Fructose + D-Glucose (R00801, EC 3.2.1.20). Catalysed by alpha-glucosidase: NNL39_03725, NNL39_03745.
- Melibiose => D-Galactose + D-Glucose. Melibiose + H2O <=> D-Galactose + D-Glucose (R01101, EC 3.2.1.22). Catalysed by alpha-galactosidase: NNL39_04425, NNL39_11545.
- Stachyose => D-Galactose + Raffinose. Stachyose + H2O <=> Raffinose + D-Galactose (R03634, EC 3.2.1.22). Catalysed by alpha-galactosidase: NNL39_04425, NNL39_11545.
- D-Gal alpha 1->6D-Gal alpha 1->6D-Glucose => Melibiose + D-Galactose. D-Gal alpha 1->6D-Gal alpha 1->6D-Glucose + H2O <=> D-Galactose + Melibiose (R05549, EC 3.2.1.22). Catalysed by alpha-galactosidase: NNL39_04425, NNL39_11545.
- D-Glucose 1-phosphate <=> UDP-glucose. UTP + D-Glucose 1-phosphate <=> Diphosphate + UDP-glucose (R00289, EC 2.7.7.9). Catalysed by UTP--glucose-1-phosphate uridylyltransferase: galU (NNL39_07800).
- D-Glucose 1-phosphate <=> alpha-D-Glucose 6-phosphate (R00959, EC 5.4.2.2). Catalysed by phosphoglucomutase: pgm (NNL39_06095).
- 3-beta-D-Galactosyl-sn-glycerol <=> Glycerol + D-Galactose. 3-beta-D-Galactosyl-sn-glycerol + H2O <=> D-Galactose + Glycerol (R01104, EC 3.2.1.22). Catalysed by alpha-galactosidase: NNL39_04425, NNL39_11545.
- Epimelibiose <=> D-Mannose + D-Galactose. Epimelibiose + H2O <=> D-Mannose + D-Galactose (R01329, EC 3.2.1.22). Catalysed by alpha-galactosidase: NNL39_04425, NNL39_11545.
- Melibiitol <=> D-Sorbitol + D-Galactose. Melibiitol + H2O <=> D-Sorbitol + D-Galactose (R02926, EC 3.2.1.22). Catalysed by alpha-galactosidase: NNL39_04425, NNL39_11545.

[Modules complete in this genome]
- Galactose degradation, Leloir pathway, galactose => alpha-D-glucose-1P (M00632)
- UDP-Gal biosynthesis, Gal => UDP-Gal (M00554)
